Focal adhesion - Gymnodraco acuticeps
KEGG pathway gacu04510
Organism: Gymnodraco acuticeps (Eukaryotes > Animals > Fishes > other Teleostei)
Genes are placed on KEGG's reference pathway by orthology. The organism may not use every step.
Class: Cellular Processes > Cellular community - eukaryotes

Cell-matrix adhesions play essential roles in important biological processes including cell motility, cell proliferation, cell differentiation, regulation of gene expression and cell survival. At the cell-extracellular matrix contact points, specialized structures are formed and termed focal adhesions, where bundles of actin filaments are anchored to transmembrane receptors of the integrin family through a multi-molecular complex of junctional plaque proteins. Some of the constituents of focal adhesions participate in the structural link between membrane receptors and the actin cytoskeleton, while others are signalling molecules, including different protein kinases and phosphatases, their substrates, and various adapter proteins. Integrin signaling is dependent upon the non-receptor tyrosine kinase activities of the FAK and src proteins as well as the adaptor protein functions of FAK, src and Shc to initiate downstream signaling events. These signalling events culminate in reorganization of the actin cytoskeleton; a prerequisite for changes in cell shape and motility, and gene expression. Similar morphological alterations and modulation of gene expression are initiated by the binding of growth factors to their respective receptors, emphasizing the considerable crosstalk between adhesion- and growth factor-mediated signalling.

Interactions and regulation (reference wiring, genes placed by orthology)
vwf group (vwf, thbs1b, thbs4a, thbs2a, comp, lamb1b, fn1a, col1a1b, col1a2, col2a1b, col2a1a, col4a2, col4a1, col6a4a, col6a3, col6a1, col6a2, col9a1a, col9a1b, col9a3, col9a2, lama4, lamb2l, lamb2, lamc3, chad, reln, vtnb, vtna, tnc, tnxba, tnr, tnn, zmp:0000000846, 117550137 [THBS1], 117544024 [THBS2S], 117546060 [THBS2S], 117557458 [LAMB1], 117548768 [LAMA1_2], 117534517 [COL1A], 117546028 [COL4A], 117546029 [COL4A], 117552564 [COL4A], 117562420 [COL4A], 117536437 [COL6A], 117556831 [COL6A], 117558413 [LAMA3_5], 117558744 [LAMA3_5], si:ch1073-15f12.3, 117558203 [LAMB4], 117536485 [TN]) activates the complex of itgb1a group (itgb1a, itgb3b, itgb3a, itgb4, itgb5, itgb6, itgb8, 117553685 [ITGB1]) + itga1 group (itga1, itga2.2, itga3b, itga4, itga5, itga6a, itga7, itga8, itga9, itga10, itga11a, 117557422 [ITGA5], 117532743 [ITGA6], 117532977 [ITGA11]).
flna/flnba binds the complex of itgb1a group + itga1 group.
zyx binds actn1/actn4 and actb1 group (actb1, 117534596 [ACTB_G1], 117534604 [ACTB_G1], 117534613 [ACTB_G1], 117534622 [ACTB_G1], 117535013 [ACTB_G1]).
actn1/actn4 binds the complex of itgb1a group + itga1 group.
vaspb binds the complex of itgb1a group + itga1 group and actb1 group.
emp2 binds itgb1a group.
itgb1a group binds cav1 group (cav1, cav4b, cav2, cav4a, cav3, 117551012 [CAV2]) and prkcaa group (prkcaa, prkcg, si:ch73-374l24.1, 117551971 [PRKCB], 117556109 [PRKCB]).
itgb1a group activates src/117539537 [SRC] and ptk2aa/117553681 [PTK2].
cav1 group activates fyna/117557151 [FYN].
fyna/117557151 [FYN] activates shc1 group (shc1, shc2, shc3, 117549247 [SHC4]) by phosphorylation.
shc1 group activates 117563188 [GRB2].
117563188 [GRB2] activates sos2.
sos2 activates 117545900 [HRAS].
117545900 [HRAS] activates pik3cb group (pik3cb, pik3cd, pik3r2, pik3r3b, pik3r1, 117542378 [PIK3CA_B_D], 117545508 [PIK3CA_B_D], 117535004 [PIK3R1_2_3], 117542274 [PIK3R1_2_3], 117545568 [PIK3R1_2_3]) and raf1a.
pik3cb group is linked to ilk/117540390 [ILK], pdpk1b, akt1 group (akt1, akt2, akt3a, 117544558 [AKT], 117560397 [AKT]) and vav3a group (vav3a, vav2, 117542211 [VAV], 117555318 [VAV]) via Phosphatidylinositol-3,4,5-trisphosphate.
pdpk1b phosphorylates akt1 group.
akt1 group inhibits gsk3ba by phosphorylation.
gsk3ba inhibits ctnnb1/117562919 [CTNNB1] by phosphorylation.
ctnnb1/117562919 [CTNNB1] induces expression of ccnd1 group (ccnd1, ccnd2a, ccndx, ccnd3, 117532640 [CCND1], 117559178 [CCND2]).
ilk/117540390 [ILK] binds pxna/117543876 [PXN].
ilk/117540390 [ILK] phosphorylates akt1 group.
pxna/117543876 [PXN] binds the complex of itgb1a group + itga1 group, 117536769 [VCL]/117543268 [VCL] and parvaa/parvb/parvg.
pxna/117543876 [PXN] acts indirectly on actb1 group.
parvaa/parvb/parvg binds the complex of itgb1a group + itga1 group, ilk/117540390 [ILK] and actb1 group.
117536769 [VCL]/117543268 [VCL] binds actn1/actn4, tln1/tln2a/tln2b and actb1 group.
tln1/tln2a/tln2b binds the complex of itgb1a group + itga1 group.
vav3a group activates rac1a group (rac1a, rac1b, rac3b, 117542525 [RAC2]).
rac1a group activates pak1 group (pak1, pak2b, pak4, pak5, 117535453 [PAK2], 117535474 [PAK3], 117550083 [PAK6]).
rac1a group acts indirectly on mapk8b group (mapk8b, mapk8a, mapk10, mapk9) (phosphorylation).
rac1a group indirectly activates actb1 group.
pak1 group phosphorylates raf1a and map2k1.
pak1 group inhibits mylk5 group (mylk5, mylk4a, mylk4b, 117543219 [MYLK]) by phosphorylation.
mylk5 group activates myl2b group (myl2b, myl2a, myl7, myl9b, myl12.2, myl12.1, mylpfb, mylpfa) by phosphorylation.
myl2b group activates actb1 group.
raf1a phosphorylates map2k1.
raf1a inhibits badb by phosphorylation.
map2k1 phosphorylates mapk3/mapk1.
map2k1 inhibits badb by phosphorylation.
mapk3/mapk1 phosphorylates elk1 and bcl2b.
elk1 induces expression of ccnd1 group and birc2/xiap.
mapk8b group phosphorylates jun/june/117545557 [JUN].
jun/june/117545557 [JUN] induces expression of ccnd1 group.
prkcaa group activates ptk2aa/117553681 [PTK2] by phosphorylation.
ptk2aa/117553681 [PTK2] activates pik3cb group and 117563188 [GRB2].
ptk2aa/117553681 [PTK2] phosphorylates src/117539537 [SRC], rasgrf1/117533028 [RASGRF1] and bcar1.
ptk2aa/117553681 [PTK2] activates shc1 group and pxna/117543876 [PXN] by phosphorylation.
ptk2aa/117553681 [PTK2] acts indirectly on 117535626 [CAPN2]/117553009 [CAPN2]/117553016 [CAPN2].
rasgrf1/117533028 [RASGRF1] activates rhoab group (rhoab, 117542099 [RHOA], 117545976 [RHOA], 117547686 [RHOA], 117551071 [RHOA]).
rhoab group activates rock1/rock2a/117556533 [ROCK2] and pip5k1ca group (pip5k1ca, 117532616 [PIP5K], 117536702 [PIP5K], 117542579 [PIP5K], 117553312 [PIP5K], 117553935 [PIP5K]).
rock1/rock2a/117556533 [ROCK2] phosphorylates myl2b group.
rock1/rock2a/117556533 [ROCK2] inhibits ppp1cc group (ppp1cc, ppp1cab, ppp1caa, ppp1r12a, zmp:0000001167, ppp1r12c, 117542741 [PPP1C], 117548936 [PPP1C], 117553916 [PPP1C], 117542953 [PPP1R12B]) by phosphorylation.
ppp1cc group inhibits myl2b group by dephosphorylation.
pip5k1ca group is linked to 117536769 [VCL]/117543268 [VCL] and actb1 group via 1-Phosphatidyl-D-myo-inositol 4,5-bisphosphate.
src/117539537 [SRC] phosphorylates arhgap35b/arhgap35a/arhgap5.
arhgap35b/arhgap35a/arhgap5 inhibits rhoab group.
117535626 [CAPN2]/117553009 [CAPN2]/117553016 [CAPN2] inhibits tln1/tln2a/tln2b.
bcar1 activates crkl/117533368 [CRK]/117538744 [CRK].
crkl/117533368 [CRK]/117538744 [CRK] activates dock1, rapgef1b and pxna/117543876 [PXN].
rapgef1b activates 117534181 [RAP1A].
117534181 [RAP1A] activates mapk8b group and braf.
braf phosphorylates map2k1.
dock1 activates rac1a group.
ptena/117548389 [PTEN] inhibits ptk2aa/117553681 [PTK2] by dephosphorylation.
ptena/117548389 [PTEN] inhibits Phosphatidylinositol-3,4,5-trisphosphate by dephosphorylation.
Phosphatidylinositol-3,4,5-trisphosphate activates ilk/117540390 [ILK], pdpk1b and akt1 group.
cdc42l group (cdc42l, 117542978 [CDC42], 117545363 [CDC42], 117559500 [CDC42]) activates pak1 group.
cdc42l group indirectly activates actb1 group and rac1a group.
egf group (egf, pdgfab, vegfaa, vegfba, vegfab, pgfb, vegfd, vegfc, pdgfd, pdgfc, igf1, hgfb, 117554322 [PGF], 117546691 [VEGFC_D], 117547681 [IGF1], 117537320 [HGF]) activates egfra group (egfra, pdgfra, erbb2, igf1ra, pdgfrb, kdrl, flt1, flt4, kdr, met, 117541527 [IGF1R]).
egfra group activates shc1 group, ptk2aa/117553681 [PTK2] and pik3cb group.
emp1a/117542520 [EMP1] binds egfra group.

Genes
mapk8b (117532364): LOW QUALITY PROTEIN: mitogen-activated protein kinase 8 [K04440; EC 2.7.11.24]
arhgap5 (117532476): rho GTPase-activating protein 5 [K13709]
pik3r2 (117532612): phosphatidylinositol 3-kinase regulatory subunit beta [K02649]
117532616: phosphatidylinositol 4-phosphate 5-kinase type-1 gamma-like isoform X1 [K00889; EC 2.7.1.68]
117532640: G1/S-specific cyclin-D1 [K04503]
117532743: integrin alpha-6-like isoform X1 [K06485]
bcar1 (117532770): breast cancer anti-estrogen resistance protein 1 isoform X1 [K05726]
cav4b (117532898): caveolin-2 [K12958]
vegfaa (117532930): vascular endothelial growth factor A-A [K05448]
117532977: integrin alpha 11 [K06587]
117533028: Ras-specific guanine nucleotide-releasing factor 1 [K04349]
itgb4 (117533136): integrin beta-4 [K06525]
parvaa (117533152): parvin, alpha a [K06275]
117533368: C-crk adapter molecule crk [K04438]
myl9b (117533412): myosin regulatory light polypeptide 9b [K12755]
elk1 (117533539): ETS domain-containing protein Elk-1 isoform X1 [K04375]
actn1 (117533773): alpha-actinin-1 [K05699]
sos2 (117533890): LOW QUALITY PROTEIN: son of sevenless homolog 2 [K03099]
col2a1b (117534172): collagen, type II, alpha 1b isoform X1 [K19719]
117534181: Ras-related protein Rap-1A [K04353]
itga7 (117534196): integrin alpha-7 isoform X1 [K06583]
pik3cb (117534275): phosphatidylinositol 4,5-bisphosphate 3-kinase catalytic subunit beta isoform isoform X1 [K00922; EC 2.7.1.153]
117534517: collagen type I alpha [K06236]
117534596: actin, cytoplasmic 1-like [K05692]
117534604: actin, cytoplasmic 1 [K05692]
117534613: actin, cytoplasmic 1-like [K05692]
117534622: actin, cytoplasmic 1-like [K05692]
tln1 (117534874): LOW QUALITY PROTEIN: talin-1 [K06271]
tnc (117534965): tenascin isoform X1 [K06252]
117535004: phosphatidylinositol 3-kinase regulatory subunit alpha-like isoform X1 [K02649]
117535013: actin beta/gamma 1 [K05692]
ilk (117535097): integrin-linked protein kinase [K06272; EC 2.7.11.1]
117535453: p21-activated kinase 2 [K04410; EC 2.7.11.1]
117535474: p21-activated kinase 3 [K05733; EC 2.7.11.1]
117535626: calpain-2 [K03853; EC 3.4.22.53]
col9a1a (117535720): LOW QUALITY PROTEIN: collagen, type IX, alpha 1a [K08131]
gsk3ba (117535811): glycogen synthase kinase-3 beta isoform X1 [K03083; EC 2.7.11.26]
birc2 (117536004): baculoviral IAP repeat-containing protein 2 isoform X1 [K16060]
thbs4a (117536040): thrombospondin-4a isoform X1 [K04659]
117536437: LOW QUALITY PROTEIN: collagen alpha-6(VI) chain-like [K06238]
col6a4a (117536440): collagen alpha-6(VI) chain isoform X1 [K06238]
117536485: tenascin [K06252]
117536702: LOW QUALITY PROTEIN: phosphatidylinositol 4-phosphate 5-kinase type-1 beta-like [K00889; EC 2.7.1.68]
117536769: vinculin-like isoform X1 [K05700]
mapk8a (117536791): mitogen-activated protein kinase 8 isoform X1 [K04440; EC 2.7.11.24]
col9a1b (117536854): collagen, type IX, alpha 1b isoform X1 [K08131]
thbs2a (117536862): thrombospondin-2 [K04659]
col6a3 (117536998): LOW QUALITY PROTEIN: uncharacterized protein col6a3 [K06238]
emp2 (117537003): epithelial membrane protein 2 [K26256]
117537320: hepatocyte growth factor [K05460]
src (117537386): proto-oncogene tyrosine-protein kinase Src isoform X1 [K05704; EC 2.7.10.2]
kdrl (117537609): vascular endothelial growth factor receptor kdr-like [K05096; EC 2.7.10.1]
vegfba (117537644): vascular endothelial growth factor A [K05448]
rac3b (117537676): ras-related C3 botulinum toxin substrate 3b [K07861]
emp1a (117537966): epithelial membrane protein 1 [K26255]
itgb5 (117538090): LOW QUALITY PROTEIN: integrin beta-5 [K06588]
arhgap35b (117538458): LOW QUALITY PROTEIN: rho GTPase-activating protein 35 [K05732]
vegfab (117538550): vascular endothelial growth factor Ab isoform X1 [K05448]
cav2 (117538695): caveolin-2 [K12958]
met (117538696): hepatocyte growth factor receptor [K05099; EC 2.7.10.1]
cav1 (117538697): caveolin-1 [K06278]
117538744: C-crk adapter molecule crk [K04438]
zmp:0000001167 (117538850): protein phosphatase 1 regulatory subunit 12A isoform X1 [K17457]
map2k1 (117538865): dual specificity mitogen-activated protein kinase kinase 1 [K04368; EC 2.7.12.2]
reln (117538903): reelin isoform X1 [K06249; EC 3.4.21.-]
shc3 (117538998): SHC-transforming protein 3 [K17448]
ppp1cc (117539053): serine/threonine-protein phosphatase PP1-gamma catalytic subunit A isoform X1 [K06269; EC 3.1.3.16]
myl2b (117539054): myosin, light chain 2b, regulatory, cardiac, slow [K10351]
117539537: proto-oncogene tyrosine-protein kinase Src-like isoform X1 [K05704; EC 2.7.10.2]
rock2a (117539718): LOW QUALITY PROTEIN: rho-associated protein kinase 2 [K17388; EC 2.7.11.39]
vtnb (117540042): vitronectin b [K06251]
117540390: integrin-linked kinase [K06272; EC 2.7.11.1]
fyna (117540611): tyrosine-protein kinase fyna [K05703; EC 2.7.10.2]
ctnnb1 (117540803): catenin beta-1 [K02105]
itga10 (117541013): integrin alpha-10 [K06586]
flna (117541488): filamin-A isoform X1 [K04437]
117541527: insulin-like growth factor 1 receptor [K05087; EC 2.7.10.1]
rhoab (117541780): rho-related GTP-binding protein RhoA-B [K04513]
pik3cd (117541887): phosphatidylinositol 4,5-bisphosphate 3-kinase catalytic subunit delta isoform [K00922; EC 2.7.1.153]
117542099: rho-related GTP-binding protein RhoA-D [K04513]
itga9 (117542172): integrin alpha-9 [K06585]
myl12.2 (117542174): myosin, light chain 12, genome duplicate 2 isoform X1 [K12757]
117542211: guanine nucleotide exchange factor VAV [K05730]
itga5 (117542227): LOW QUALITY PROTEIN: integrin alpha-5 [K06484]
flnba (117542261): filamin-B [K27392]
117542274: phosphatidylinositol 3-kinase regulatory subunit gamma-like isoform X1 [K02649]
117542378: phosphatidylinositol 4,5-bisphosphate 3-kinase catalytic subunit alpha isoform-like isoform X1 [K00922; EC 2.7.1.153]
117542520: epithelial membrane protein 1 [K26255]
117542525: Ras-related C3 botulinum toxin substrate 2 [K07860]
117542579: phosphatidylinositol 4-phosphate 5-kinase type-1 alpha-like isoform X1 [K00889; EC 2.7.1.68]
ptk2aa (117542611): protein tyrosine kinase 2aa isoform X1 [K05725; EC 2.7.10.2]
117542741: serine/threonine-protein phosphatase PP1-beta catalytic subunit [K06269; EC 3.1.3.16]
ccnd2a (117542821): G1/S-specific cyclin-D2a [K10151]
117542953: protein phosphatase 1 regulatory subunit 12B [K12329]
117542978: cell division control protein 42 homolog isoform X1 [K04393]
raf1a (117542983): raf-1 proto-oncogene, serine/threonine kinase a isoform X1 [K04366; EC 2.7.11.1]
col2a1a (117543001): collagen, type II, alpha 1a isoform X1 [K19719]
col9a3 (117543083): collagen alpha-3(IX) chain [K08131]
prkcg (117543213): protein kinase C gamma type isoform X1 [K19663; EC 2.7.11.13]
117543219: myosin-light-chain kinase [K00907; EC 2.7.11.18]
117543268: vinculin isoform X1 [K05700]
vav3a (117543597): guanine nucleotide exchange factor VAV [K05730]
lama4 (117543837): laminin subunit alpha-4 [K06241]
117543876: mucin-5AC-like isoform X1 [K05760]
dock1 (117543936): dedicator of cytokinesis protein 1 [K13708]
117544024: thrombospondin-2-like [K04659]
mapk3 (117544100): mitogen-activated protein kinase 3 [K04371; EC 2.7.11.24]
comp (117544212): cartilage oligomeric matrix protein [K04659]
itga6a (117544430): integrin alpha-6 [K06485]
itga4 (117544493): LOW QUALITY PROTEIN: integrin alpha-4 [K06483]
117544558: RAC serine/threonine-protein kinase [K04456; EC 2.7.11.1]
myl12.1 (117544682): myosin, light chain 12, genome duplicate 1 [K12757]
rac1a (117544903): ras-related C3 botulinum toxin substrate 1 isoform X1 [K04392]
itgb3b (117544911): integrin beta-3b isoform X1 [K06493]
erbb2 (117544977): receptor tyrosine-protein kinase erbB-2 isoform X1 [K05083; EC 2.7.10.1]
ppp1cab (117545022): protein phosphatase 1, catalytic subunit, alpha isozyme b [K06269; EC 3.1.3.16]
mylpfb (117545032): myosin light chain, phosphorylatable, fast skeletal muscle b [K12758]
pdpk1b (117545078): 3-phosphoinositide-dependent protein kinase 1 [K06276; EC 2.7.11.1]
itga3b (117545138): integrin alpha-3b [K06482]
117545363: cell division control protein 42 homolog [K04393]
117545508: phosphatidylinositol 4,5-bisphosphate 3-kinase catalytic subunit alpha isoform [K00922; EC 2.7.1.153]
117545557: transcription factor AP-1-like [K04448]
117545568: phosphatidylinositol 3-kinase regulatory subunit gamma-like [K02649]
hgfb (117545684): hepatocyte growth factor [K05460]
117545900: GTPase HRas [K02833]
117545976: rho-related GTP-binding protein RhoA-C-like [K04513]
117546028: LOW QUALITY PROTEIN: collagen alpha-5(IV) chain-like [K06237]
117546029: LOW QUALITY PROTEIN: collagen alpha-6(IV) chain-like [K06237]
117546060: thrombospondin-4-B-like [K04659]
mapk1 (117546425): mitogen-activated protein kinase 1 [K04371; EC 2.7.11.24]
117546691: vascular endothelial growth factor C/D [K05449]
chad (117547064): chondroadherin [K06248]
braf (117547129): LOW QUALITY PROTEIN: serine/threonine-protein kinase B-raf [K04365; EC 2.7.11.1]
col1a1b (117547364): LOW QUALITY PROTEIN: collagen, type I, alpha 1b [K06236]
lamb2l (117547679): laminin subunit beta-2 [K06243]
117547681: insulin-like growth factor 1 [K05459]
117547686: rho-related GTP-binding protein RhoA-C [K04513]
lamb2 (117547712): laminin subunit beta-2 [K06243]
parvb (117547813): beta-parvin isoform X1 [K06275]
parvg (117547814): gamma-parvin isoform X1 [K06275]
zyx (117547995): zyxin [K06273]
cav4a (117548116): LOW QUALITY PROTEIN: caveolin-3 [K12958]
mylpfa (117548336): myosin light chain, phosphorylatable, fast skeletal muscle a [K12758]
rac1b (117548381): ras-related C3 botulinum toxin substrate 1b [K04392]
117548389: phosphatidylinositol 3,4,5-trisphosphate 3-phosphatase and dual-specificity protein phosphatase PTEN-like isoform X1 [K01110; EC 3.1.3.16, 3.1.3.48, 3.1.3.67]
mylk5 (117548445): myosin light chain kinase, smooth muscle isoform X1 [K00907; EC 2.7.11.18]
ccndx (117548459): cyclin Dx [K10151]
itgb3a (117548627): integrin beta-3a [K06493]
pdgfab (117548665): platelet-derived growth factor alpha polypeptide b [K04359]
ppp1caa (117548669): protein phosphatase 1, catalytic subunit, alpha isozyme a [K06269; EC 3.1.3.16]
si:ch73-374l24.1 (117548684): protein kinase C alpha type isoform X1 [K02677; EC 2.7.11.13]
117548768: laminin, alpha 1/2 [K05637]
117548936: serine/threonine-protein phosphatase PP1-beta catalytic subunit-like [K06269; EC 3.1.3.16]
117549247: SHC-transforming protein 4 [K17449]
thbs1b (117549253): thrombospondin-1 [K16857]
itgb6 (117549308): integrin beta-6 [K06589]
itga11a (117549382): integrin alpha-11a [K06587]
vegfd (117549398): vascular endothelial growth factor D [K05449]
akt1 (117550034): LOW QUALITY PROTEIN: RAC-alpha serine/threonine-protein kinase [K04456; EC 2.7.11.1]
117550083: p21-activated kinase 6 [K05735; EC 2.7.11.1]
117550137: thrombospondin-1-like isoform X1 [K16857]
pgfb (117550215): placenta growth factor [K16859]
itgb1a (117550231): integrin beta-1a isoform X1 [K05719]
vegfc (117550293): vascular endothelial growth factor C [K05449]
xiap (117550753): E3 ubiquitin-protein ligase XIAP [K04725; EC 2.3.2.27]
shc2 (117550979): SHC-transforming protein 2 isoform X1 [K17447]
117551012: caveolin-2-like [K12958]
cav3 (117551013): caveolin-3 [K12959]
117551071: rho-related GTP-binding protein RhoA-B [K04513]
ccnd3 (117551118): G1/S-specific cyclin-D3 [K10152]
itga1 (117551245): integrin alpha-1 [K06480]
mapk10 (117551262): mitogen-activated protein kinase 10 isoform X1 [K04440; EC 2.7.11.24]
si:ch1073-15f12.3 (117551344): laminin subunit beta-3 [K06244]
badb (117551507): BCL2 associated agonist of cell death b [K02158]
vaspb (117551692): vasodilator-stimulated phosphoprotein isoform X1 [K06274]
akt2 (117551707): RAC-beta serine/threonine-protein kinase [K04456; EC 2.7.11.1]
cdc42l (117551817): cell division cycle 42, like [K04393]
117551971: classical protein kinase C beta type [K19662; EC 2.7.11.13]
arhgap35a (117552195): rho GTPase-activating protein 35 [K05732]
vtna (117552219): vitronectin a [K06251]
pdgfd (117552268): platelet-derived growth factor D isoform X1 [K05450]
ppp1r12a (117552449): protein phosphatase 1 regulatory subunit 12A isoform X1 [K06270]
lamb1b (117552473): laminin subunit beta-1b [K05636]
igf1 (117552476): insulin-like growth factor I [K05459]
117552564: collagen alpha-4(IV) chain-like [K06237]
117553009: calpain-2 [K03853; EC 3.4.22.53]
117553016: calpain-2 [K03853; EC 3.4.22.53]
117553312: phosphatidylinositol 4-phosphate 5-kinase type-1 beta-like [K00889; EC 2.7.1.68]
fn1a (117553351): fibronectin 1a isoform X1 [K05717]
egf (117553610): pro-epidermal growth factor [K04357]
pdgfc (117553616): platelet-derived growth factor C isoform X1 [K05450]
117553681: focal adhesion kinase 1-like isoform X1 [K05725; EC 2.7.10.2]
117553685: integrin beta-1-like [K05719]
shc1 (117553868): SHC-transforming protein 1 isoform X1 [K06279]
tnxba (117553913): tenascin [K06252]
117553916: serine/threonine-protein phosphatase PP1-beta catalytic subunit-like [K06269; EC 3.1.3.16]
117553935: phosphatidylinositol 4-phosphate 5-kinase type-1 alpha-like isoform X1 [K00889; EC 2.7.1.68]
itga8 (117554091): integrin alpha-8 [K06584]
pak5 (117554287): serine/threonine-protein kinase PAK 5 isoform X1 [K05736; EC 2.7.11.1]
117554322: placenta growth factor [K16859]
crkl (117554776): crk-like protein [K04438]
vav2 (117554896): guanine nucleotide exchange factor VAV2 isoform X1 [K05730]
flt1 (117555006): vascular endothelial growth factor receptor 1 isoform X1 [K05096; EC 2.7.10.1]
pak2b (117555062): serine/threonine-protein kinase PAK 2b [K04410; EC 2.7.11.1]
pdgfra (117555073): platelet-derived growth factor receptor alpha isoform X1 [K04363; EC 2.7.10.1]
pip5k1ca (117555130): phosphatidylinositol 4-phosphate 5-kinase type-1 gamma isoform X1 [K00889; EC 2.7.1.68]
kdr (117555200): vascular endothelial growth factor receptor 2 isoform X1 [K05098; EC 2.7.10.1]
jun (117555214): transcription factor AP-1 [K04448]
117555318: guanine nucleotide exchange factor VAV [K05730]
mapk9 (117555963): mitogen-activated protein kinase 9 [K04440; EC 2.7.11.24]
pdgfrb (117556048): platelet-derived growth factor receptor beta [K05089; EC 2.7.10.1]
117556109: classical protein kinase C beta type [K19662; EC 2.7.11.13]
actb1 (117556245): actin, cytoplasmic 1 [K05692]
pak4 (117556528): LOW QUALITY PROTEIN: serine/threonine-protein kinase PAK 4 [K05734; EC 2.7.11.1]
117556533: Rho-associated protein kinase 2 [K17388; EC 2.7.11.39]
col6a1 (117556620): collagen alpha-1(VI) chain [K06238]
col6a2 (117556630): collagen alpha-2(VI) chain [K06238]
tln2a (117556692): talin-2a isoform X1 [K06271]
117556831: collagen alpha-2(VI) chain-like [K06238]
col4a2 (117556853): collagen alpha-2(IV) chain isoform X1 [K06237]
col4a1 (117556854): collagen alpha-1(IV) chain [K06237]
flt4 (117556978): vascular endothelial growth factor receptor 3 [K05097; EC 2.7.10.1]
actn4 (117557093): alpha-actinin-4 isoform X1 [K05699]
117557151: tyrosine-protein kinase Fyn isoform X1 [K05703; EC 2.7.10.2]
ccnd1 (117557335): G1/S-specific cyclin-D1 [K04503]
117557422: integrin alpha-5-like [K06484]
june (117557427): LOW QUALITY PROTEIN: junE proto-oncogene, AP-1 transcription factor subunit [K04448]
117557458: laminin, beta 1 [K05636]
igf1ra (117557655): LOW QUALITY PROTEIN: insulin-like growth factor 1a receptor [K05087; EC 2.7.10.1]
tln2b (117557675): talin-2 isoform X1 [K06271]
vwf (117557700): von Willebrand factor [K03900]
rasgrf1 (117557725): ras-specific guanine nucleotide-releasing factor 1 isoform X1 [K04349]
117558203: laminin, beta 4 [K06245]
bcl2b (117558349): apoptosis regulator Bcl-2 [K02161]
tnr (117558363): tenascin-R isoform X1 [K06252]
tnn (117558402): tenascin-N isoform X1 [K06252]
mylk4a (117558410): LOW QUALITY PROTEIN: myosin light chain kinase 3 [K00907; EC 2.7.11.18]
117558413: laminin, alpha 3/5 [K06240]
rock1 (117558492): rho-associated protein kinase 1 isoform X1 [K04514; EC 2.7.11.39]
egfra (117558498): epidermal growth factor receptor [K04361; EC 2.7.10.1]
117558744: laminin, alpha 3/5 [K06240]
117559178: G1/S-specific cyclin-D2 [K10151]
117559500: cell division control protein 42 homolog [K04393]
col9a2 (117559967): collagen alpha-2(IX) chain [K08131]
rapgef1b (117560203): rap guanine nucleotide exchange factor 1b isoform X1 [K06277]
myl7 (117560275): myosin regulatory light chain 2, atrial isoform [K12754]
117560397: RAC serine/threonine-protein kinase [K04456; EC 2.7.11.1]
mylk4b (117560513): LOW QUALITY PROTEIN: myosin light chain kinase 3 [K00907; EC 2.7.11.18]
pik3r3b (117560597): phosphoinositide-3-kinase, regulatory subunit 3b (gamma) isoform X1 [K02649]
pak1 (117560688): serine/threonine-protein kinase PAK 1 [K04409; EC 2.7.11.1]
akt3a (117560747): LOW QUALITY PROTEIN: RAC-gamma serine/threonine-protein kinase [K04456; EC 2.7.11.1]
ptena (117560847): phosphatase and tensin homolog A isoform X1 [K01110; EC 3.1.3.16, 3.1.3.48, 3.1.3.67]
itga2.2 (117561281): integrin alpha-2 [K06481]
zmp:0000000846 (117561436): tenascin isoform X1 [K06252]
pik3r1 (117561441): phosphatidylinositol 3-kinase regulatory subunit alpha isoform X1 [K02649]
lamc3 (117561488): laminin subunit gamma-3 [K06247]
pxna (117561861): paxillin a isoform X1 [K05760]
myl2a (117561898): myosin regulatory light chain 2, ventricular/cardiac muscle isoform [K10351]
prkcaa (117561994): protein kinase C, alpha, a [K02677; EC 2.7.11.13]
117562420: collagen alpha-3(IV) chain-like [K06237]
ppp1r12c (117562514): LOW QUALITY PROTEIN: protein phosphatase 1 regulatory subunit 12C [K17457]
itgb8 (117562857): LOW QUALITY PROTEIN: integrin beta-8 [K06591]
col1a2 (117562871): collagen alpha-2(I) chain [K06236]
117562919: catenin beta 1 [K02105]
117563188: growth factor receptor-bound protein 2 [K04364]

Compounds on the reference map, across all species
1-Phosphatidyl-D-myo-inositol 4,5-bisphosphate; Phosphatidylinositol-3,4,5-trisphosphate

Related pathways
MAPK signaling pathway; Cytokine-cytokine receptor interaction; Phosphatidylinositol signaling system; Cell cycle; Wnt signaling pathway; ECM-receptor interaction; Regulation of actin cytoskeleton
